A KEGG organism pathway
Organism: Amycolatopsis mediterranei S699 (Prokaryotes > Bacteria > Actinomycetota > Amycolatopsis)
The steps and any description are KEGG's general ones. This genome's genes are matched to them by orthology.

Genes
- AMES_6608: ribonuclease [K08300; EC 3.1.26.12]
- eno (AMES_8073): enolase [K01689; EC 4.2.1.11]
- eno (AMES_8019): enolase [K01689; EC 4.2.1.11]
- pnp (AMES_6227): polyribonucleotide nucleotidyltransferase [K00962; EC 2.7.7.8]
- recQ (AMES_4141): ATP-dependent DNA helicase RecQ [K03654; EC 5.6.2.4]
- recQ (AMES_6597): ATP-dependent DNA helicase RecQ [K03654; EC 5.6.2.4]
- recQ (AMES_2972): ATP-dependent DNA helicase RecQ [K03654; EC 5.6.2.4]
- rho (AMES_5796): transcription termination factor Rho [K03628]
- rho (AMES_7675): transcription termination factor Rho [K03628]
- AMES_6208: mRNA degradation ribonucleases J1/J2 [K12574; EC 3.1.-.-]
- dnaK (AMES_6333): molecular chaperone DnaK [K04043]
- dnaK (AMES_9029): molecular chaperone DnaK [K04043]
- AMES_5106: chaperone protein DnaK-like protein [K04043]
- groE (AMES_6707): chaperonin GroEL [K04077; EC 5.6.1.7]
- groE (AMES_4279): chaperonin GroEL [K04077; EC 5.6.1.7]
- groE (AMES_0761): chaperonin GroEL [K04077; EC 5.6.1.7]
- groE (AMES_8423): chaperonin GroEL [K04077; EC 5.6.1.7]
- ppk (AMES_1715): polyphosphate kinase [K00937; EC 2.7.4.1]
- pcnB (AMES_9207): poly(A) polymerase [K00970; EC 2.7.7.19]

Name of this pathway: RNA degradation - Amycolatopsis mediterranei S699
KEGG pathway amm03018
Class: Genetic Information Processing > Folding, sorting and degradation
